Organism: Secale cereale
Source: MapMan bin assignment (PLAZA 5.0)

Genes assigned to this bin (4):
GWHGASIY019480, GWHGASIY006178, GWHGASIY038786, GWHGASIY025549

MapMan bin: Protein homeostasis > ubiquitin-proteasome system > ubiquitin-fold protein conjugation > ubiquitin conjugation (ubiquitylation) > ubiquitin-activating E1 protein (UBA)
Identifier: 19.2.2.1.2
Parent bin: Protein homeostasis > ubiquitin-proteasome system > ubiquitin-fold protein conjugation > ubiquitin conjugation (ubiquitylation)
